MapMan bin: RNA biosynthesis > RNA polymerase III-dependent transcription > regulatory protein (MAF1)
Species: Setaria viridis
Database: MapMan bin assignment (PLAZA 5.0)
Identifier: 15.4.7
Parent bin: RNA biosynthesis > RNA polymerase III-dependent transcription

Genes assigned to this bin (1):
- LOC117863034 (uncharacterized LOC117863034)
